Pyruvate metabolism in Mycoplasma feriruminatoris G5847
Subsystem of EMBL GEMs Mycoplasma feriruminatoris G5847, a genome-scale metabolic model of Mycoplasma feriruminatoris G5847. It holds 6 reactions and 3 genes.
The model file names no subsystems; reactions are grouped by the subsystem or pathway that their identifiers have in BiGG, VMH, KEGG or MetaCyc, so a group may be only a fragment of its pathway.

1. Acetate kinase, EC 2.7.2.15
   Acetate + ATP <=> Acetyl phosphate + ADP  (cytosol)
   Genes: MFERI15220_RS03135 [WP_008363677_1]

2. Phosphotransacetylase, EC 2.3.1.8
   Acetyl-CoA + Phosphate <=> Acetyl phosphate + CoA  (cytosol)
   Genes: WP_008363680.1

3. Acetyl-CoA synthetase, EC 6.2.1.1
   Acetate + ATP + CoA => Acetyl-CoA + AMP + Diphosphate  (cytosol)

4. Lactate racemase, EC 5.1.2.1
   L-Lactate <=> D-Lactate  (cytosol)

5. D-lactate dehydrogenase, EC 1.1.1.28
   D-Lactate + NAD+ <=> H+ + NADH + Pyruvate  (cytosol)
   Genes: WP_008362730.1

6. Pyruvate decarboxylase, EC 4.1.1.1
   H+ + Pyruvate => Acetaldehyde + CO2  (cytosol)

Genes: MFERI15220_RS03135, WP_008362730.1, WP_008363680.1